Arginine and proline metabolism - Luteibacter aegosomaticola
KEGG pathway laes00330
Organism: Luteibacter aegosomaticola (Prokaryotes > Bacteria > other Gammaproteobacteria > Luteibacter)
Projected from a reference pathway through KEGG orthologs, so not all of it need apply to this organism.
Class: Metabolism > Amino acid metabolism

Polyamine biosynthesis, arginine => agmatine => putrescine => spermidine (module M00133, complete in this genome)
1. L-Arginine => Agmatine. L-Arginine <=> Agmatine + CO2 (R00566, EC 4.1.1.19). Catalysed by arginine decarboxylase: speA (L2Y96_21650).
2. Agmatine => Putrescine. Agmatine + H2O <=> Putrescine + Urea (R01157, EC 3.5.3.11). Catalysed by agmatinase: L2Y96_20440, L2Y96_20455.
3. New starting compound: S-Adenosyl-L-methionine => S-Adenosylmethioninamine. S-Adenosyl-L-methionine + H+ <=> S-Adenosylmethioninamine + CO2 (R00178, EC 4.1.1.50). Catalysed by S-adenosylmethionine decarboxylase: speD (L2Y96_02755).
4. S-Adenosylmethioninamine + Putrescine => Spermidine. S-Adenosylmethioninamine + Putrescine <=> 5'-Methylthioadenosine + Spermidine (R01920, EC 2.5.1.16). Catalysed by spermidine synthase: speE (L2Y96_21655).

Proline biosynthesis, glutamate => proline (module M00015, complete in this genome)
1. L-Glutamate => L-Glutamyl 5-phosphate. ATP + L-Glutamate <=> ADP + L-Glutamyl 5-phosphate (R00239, EC 2.7.2.11). Catalysed by glutamate 5-kinase: proB (L2Y96_15250).
2. L-Glutamyl 5-phosphate => L-Glutamate 5-semialdehyde. L-Glutamate 5-semialdehyde + Orthophosphate + NADP+ <=> L-Glutamyl 5-phosphate + NADPH + H+ (R03313, EC 1.2.1.41). Catalysed by glutamate-5-semialdehyde dehydrogenase: L2Y96_15245.
3. L-Glutamate 5-semialdehyde <=> (S)-1-Pyrroline-5-carboxylate. L-Glutamate 5-semialdehyde <=> (S)-1-Pyrroline-5-carboxylate + H2O (R03314). Non-enzymatic.
4. (S)-1-Pyrroline-5-carboxylate <=> L-Proline. L-Proline + NADP+ <=> (S)-1-Pyrroline-5-carboxylate + NADPH + H+ (R01251, EC 1.5.1.2). Catalysed by pyrroline-5-carboxylate reductase: proC (L2Y96_16465).

Proline degradation, proline => glutamate (module M00970, complete in this genome)
1. L-Proline => (S)-1-Pyrroline-5-carboxylate. L-Proline + Quinone <=> (S)-1-Pyrroline-5-carboxylate + Hydroquinone (R01253, EC 1.5.5.2). Catalysed by RHH-type transcriptional regulator, proline utilization regulon repressor / proline dehydrogenase / delta 1-pyrroline-5-carboxylate dehydrogenase: putA (L2Y96_20330).
2. (S)-1-Pyrroline-5-carboxylate <=> L-Glutamate 5-semialdehyde. L-Glutamate 5-semialdehyde <=> (S)-1-Pyrroline-5-carboxylate + H2O (R03314). Non-enzymatic.
3. L-Glutamate 5-semialdehyde => L-Glutamate. L-Glutamate 5-semialdehyde + NADP+ + H2O <=> L-Glutamate + NADPH + H+ (R13148, EC 1.2.1.88). Catalysed by RHH-type transcriptional regulator, proline utilization regulon repressor / proline dehydrogenase / delta 1-pyrroline-5-carboxylate dehydrogenase: putA.

Polyamine biosynthesis, arginine => ornithine => putrescine (module M00134, partly present)
1. L-Arginine => L-Ornithine. L-Arginine + H2O <=> L-Ornithine + Urea (R00551, EC 3.5.3.1). Catalysed by arginase: rocF (L2Y96_04600). Alternatively: L-Arginine + 2 H2O <=> L-Ornithine + CO2 + 2 Ammonia (R13308, EC 3.5.3.27). Catalysed by arginine dihydrolase: L2Y96_13365.
2. L-Ornithine => Putrescine. Reaction R00670. No gene is listed for this step.

GABA biosynthesis, eukaryotes, putrescine => GABA (module M00135, partly present)
1. Putrescine => N-Acetylputrescine. Reaction R01156. No gene is listed for this step.
2. N-Acetylputrescine => N4-Acetylaminobutanal. N-Acetylputrescine + H2O + Oxygen <=> N4-Acetylaminobutanal + Ammonia + Hydrogen peroxide (R04025, EC 1.4.3.4). Catalysed by monoamine oxidase: L2Y96_17410, L2Y96_00345.
3. N4-Acetylaminobutanal => 4-Acetamidobutanoate. N4-Acetylaminobutanal + NAD+ + H2O <=> 4-Acetamidobutanoate + NADH + H+ (R05050, EC 1.2.1.3). Catalysed by aldehyde dehydrogenase (NAD+): L2Y96_15630.
4. 4-Acetamidobutanoate => 4-Aminobutanoate. Reaction R01987. No gene is listed for this step.

Further reactions
  gamma-L-Glutamylputrescine => gamma-Glutamyl-gamma-aminobutyraldehyde. gamma-L-Glutamylputrescine + H2O + Oxygen <=> gamma-Glutamyl-gamma-aminobutyraldehyde + Ammonia + Hydrogen peroxide (R07415, EC 1.4.3.-). Catalysed by gamma-glutamylputrescine oxidase: L2Y96_11095.
  (S)-1-Pyrroline-5-carboxylate <=> L-Proline. L-Proline + NAD+ <=> (S)-1-Pyrroline-5-carboxylate + NADH + H+ (R01248, EC 1.5.1.2). Catalysed by pyrroline-5-carboxylate reductase: proC.
  4-Guanidinobutanamide => 4-Guanidinobutanoate. 4-Guanidinobutanamide + H2O <=> 4-Guanidinobutanoate + Ammonia (R03180, EC 3.5.1.4). Catalysed by amidase: L2Y96_08895.
  N-Carbamoylputrescine => Putrescine. N-Carbamoylputrescine + H2O <=> Putrescine + CO2 + Ammonia (R01152, EC 3.5.1.53). Catalysed by N-carbamoylputrescine amidase: L2Y96_07870.
  4-Aminobutyraldehyde => 4-Aminobutanoate. 4-Aminobutyraldehyde + NADP+ + H2O <=> 4-Aminobutanoate + NADPH + H+ (R01986, EC 1.2.1.3). Catalysed by aldehyde dehydrogenase (NAD+): L2Y96_15630.
  4-Aminobutyraldehyde => 4-Aminobutanoate. 4-Aminobutyraldehyde + NAD+ + H2O <=> 4-Aminobutanoate + NADH + H+ (R02549, EC 1.2.1.3). Catalysed by aldehyde dehydrogenase (NAD+): L2Y96_15630.
  Creatinine => N-Methylhydantoin. Creatinine + H2O <=> N-Methylhydantoin + Ammonia (R02922, EC 3.5.4.21). Catalysed by cytosine/creatinine deaminase: L2Y96_19675.
  L-Glutamate 5-semialdehyde => L-Glutamate. L-Glutamate 5-semialdehyde + NAD+ + H2O <=> L-Glutamate + NADH + H+ (R00245, EC 1.2.1.88). Catalysed by RHH-type transcriptional regulator, proline utilization regulon repressor / proline dehydrogenase / delta 1-pyrroline-5-carboxylate dehydrogenase: putA.
  (S)-1-Pyrroline-5-carboxylate => L-Glutamate. (S)-1-Pyrroline-5-carboxylate + NAD+ + 2 H2O <=> L-Glutamate + NADH + H+ (R00707, EC 1.2.1.88). Catalysed by RHH-type transcriptional regulator, proline utilization regulon repressor / proline dehydrogenase / delta 1-pyrroline-5-carboxylate dehydrogenase: putA.
  L-Proline => Hydroxyproline. L-Proline + 2-Oxoglutarate + Oxygen <=> Hydroxyproline + Succinate + CO2 (R01252, EC 1.14.11.2). Catalysed by prolyl 4-hydroxylase: L2Y96_15070.
  L-1-Pyrroline-3-hydroxy-5-carboxylate => Hydroxyproline. Hydroxyproline + NAD+ <=> L-1-Pyrroline-3-hydroxy-5-carboxylate + NADH + H+ (R03291, EC 1.5.1.2). Catalysed by pyrroline-5-carboxylate reductase: proC.
  L-1-Pyrroline-3-hydroxy-5-carboxylate => Hydroxyproline. Hydroxyproline + NADP+ <=> L-1-Pyrroline-3-hydroxy-5-carboxylate + NADPH + H+ (R03293, EC 1.5.1.2). Catalysed by pyrroline-5-carboxylate reductase: proC.
  L-4-Hydroxyglutamate semialdehyde => L-erythro-4-Hydroxyglutamate. L-erythro-4-Hydroxyglutamate + NADH + H+ <=> L-4-Hydroxyglutamate semialdehyde + NAD+ + H2O (R05051, EC 1.2.1.88). Catalysed by RHH-type transcriptional regulator, proline utilization regulon repressor / proline dehydrogenase / delta 1-pyrroline-5-carboxylate dehydrogenase: putA.
  L-erythro-4-Hydroxyglutamate => (4R)-4-Hydroxy-2-oxoglutarate. L-erythro-4-Hydroxyglutamate + 2-Oxoglutarate <=> (4R)-4-Hydroxy-2-oxoglutarate + L-Glutamate (R05052, EC 2.6.1.1). Catalysed by aspartate aminotransferase: L2Y96_08950.
  L-1-Pyrroline-3-hydroxy-5-carboxylate => L-erythro-4-Hydroxyglutamate. L-1-Pyrroline-3-hydroxy-5-carboxylate + NAD+ + 2 H2O <=> L-erythro-4-Hydroxyglutamate + NADH + H+ (R04444, EC 1.2.1.88). Catalysed by RHH-type transcriptional regulator, proline utilization regulon repressor / proline dehydrogenase / delta 1-pyrroline-5-carboxylate dehydrogenase: putA.
  L-1-Pyrroline-3-hydroxy-5-carboxylate => L-erythro-4-Hydroxyglutamate. L-1-Pyrroline-3-hydroxy-5-carboxylate + NADP+ + 2 H2O <=> L-erythro-4-Hydroxyglutamate + NADPH + H+ (R04445, EC 1.2.1.88). Catalysed by RHH-type transcriptional regulator, proline utilization regulon repressor / proline dehydrogenase / delta 1-pyrroline-5-carboxylate dehydrogenase: putA.
  Peptide => L-Proline. Peptide + H2O <=> L-Proline + Peptide (R00135, EC 3.4.11.5). Catalysed by proline iminopeptidase: L2Y96_16855, pip (L2Y96_07020).

Modules complete in this genome
  Polyamine biosynthesis, arginine => agmatine => putrescine => spermidine (M00133)
  Proline biosynthesis, glutamate => proline (M00015)
  Proline degradation, proline => glutamate (M00970)
